AGORA2 Staphylococcus cohnii subsp cohnii 532: Naphthalene degradation
Organism: Staphylococcus cohnii subsp cohnii 532
3 reactions and 1 gene.

- 4-Hydroxymethylsalicylate + 2 H+ + NADH + O2 → 4-Hydroxymethylcatechol + CO2 + H2O + NAD+ in the cytosol. salicylate,NADH:oxygen oxidoreductase (EC 1.14.13.1), encoded by Staphylococcus_cohnii_subsp_cohnii_532__.RAST.CDS.1324.
- 2 H+ + m-Cresotic acid + NADH + O2 → 4-Methylcatechol + CO2 + H2O + NAD+ in the cytosol. salicylate,NADH:oxygen oxidoreductase (EC 1.14.13.1), encoded by Staphylococcus_cohnii_subsp_cohnii_532__.RAST.CDS.1324.
- 3-Methylsalicylate + 2 H+ + NADH + O2 → 3-Methylcatechol + CO2 + H2O + NAD+ in the cytosol. salicylate,NADH:oxygen oxidoreductase (EC 1.14.13.1), encoded by Staphylococcus_cohnii_subsp_cohnii_532__.RAST.CDS.1324.